MapMan bin: Cell cycle organisation > mitosis and meiosis > meiotic recombination > meiotic crossover > FIGL1-FLIP meiotic crossover regulator complex > ATPase component FIGL1
Species: Quercus lobata
Database: MapMan bin assignment (PLAZA 5.0)
Identifier: 13.3.5.5.5.1
Parent bin: Cell cycle organisation > mitosis and meiosis > meiotic recombination > meiotic crossover > FIGL1-FLIP meiotic crossover regulator complex

Genes assigned to this bin (1):
- QL02p071567
